MapMan bin: Cellular respiration > oxidative phosphorylation > ATP synthase complex > membrane MF0 subcomplex > subunit b
Species: Glycine max
Database: MapMan bin assignment (MapMan store resource 533)
Identifier: 2.4.6.1.2
Parent bin: Cellular respiration > oxidative phosphorylation > ATP synthase complex > membrane MF0 subcomplex

Genes assigned to this bin (3):
- afr34305.1
- glyma.09g198100
- LOC121173861 (ATP synthase protein MI25)
